L-valine degradation in Novosphingobium aerophilum

Class: Amino-acid degradation. Proteins placed by automatic annotation (unreviewed entries).

Member: 3-hydroxyisobutyrate dehydrogenase (EC 1.1.1.31). Genes: mmsB (H7F49_00315, A0A7X1F4B4)
  3-hydroxy-2-methylpropanoate + NAD(+) = 2-methyl-3-oxopropanoate + NADH + H(+) [RHEA:17681]
